# Amino acid metabolism > biosynthesis > pyruvate family > alanine

Organism: Beta vulgaris
Source: MapMan bin assignment (PLAZA 5.0)

Amino acid metabolism > biosynthesis > pyruvate family > alanine > alanine aminotransferase (1):
EL10Ac7g16494

Identifier: 4.1.3.1
Parent bin: Amino acid metabolism > biosynthesis > pyruvate family
Child terms with annotated genes: Amino acid metabolism > biosynthesis > pyruvate family > alanine > alanine aminotransferase (1)
